Pantothenate and CoA biosynthesis - Agelaius tricolor (tricolored blackbird)
KEGG pathway atrc00770
Organism: Agelaius tricolor (tricolored blackbird) (Eukaryotes > Animals > Birds > Passeriformes)
The steps and any description are KEGG's general ones. This genome's genes are matched to them by orthology.
Only part of this genome's gene assignments is listed here.
Class: Metabolism > Metabolism of cofactors and vitamins

## Coenzyme A biosynthesis, pantothenate => CoA (module M00120, complete in this genome)
Step 1: Pantothenate => D-4'-Phosphopantothenate. ATP + Pantothenate <=> ADP + D-4'-Phosphopantothenate (R03018, EC 2.7.1.33). Catalysed by type II pantothenate kinase: PANK1 (139595611), PANK3 (139597616), PANK2 (139599813).
Step 2: D-4'-Phosphopantothenate => (R)-4'-Phosphopantothenoyl-L-cysteine. ATP + D-4'-Phosphopantothenate + L-Cysteine <=> AMP + Diphosphate + (R)-4'-Phosphopantothenoyl-L-cysteine (R04230, EC 6.3.2.51). Catalysed by phosphopantothenate---cysteine ligase (ATP): PPCS (139600642).
Step 3: (R)-4'-Phosphopantothenoyl-L-cysteine => Pantetheine 4'-phosphate. (R)-4'-Phosphopantothenoyl-L-cysteine <=> Pantetheine 4'-phosphate + CO2 (R03269, EC 4.1.1.36). Catalysed by phosphopantothenoylcysteine decarboxylase: PPCDC (139596988).
Step 4: Pantetheine 4'-phosphate <=> Dephospho-CoA. ATP + Pantetheine 4'-phosphate <=> Diphosphate + Dephospho-CoA (R03035, EC 2.7.7.3). Catalysed by phosphopantetheine adenylyltransferase / dephospho-CoA kinase: COASY (139601729).
Step 5: Dephospho-CoA => CoA. ATP + Dephospho-CoA <=> ADP + CoA (R00130, EC 2.7.1.24). Catalysed by phosphopantetheine adenylyltransferase / dephospho-CoA kinase: COASY.

## Pyrimidine degradation, uracil => beta-alanine, thymine => 3-aminoisobutanoate (module M00046, complete in this genome)
Step 1: Uracil <=> 5,6-Dihydrouracil. 5,6-Dihydrouracil + NADP+ <=> Uracil + NADPH + H+ (R00978, EC 1.3.1.2). Catalysed by dihydropyrimidine dehydrogenase (NADP+): DPYD (139594300).
Step 2: 5,6-Dihydrouracil => 3-Ureidopropionate. 5,6-Dihydrouracil + H2O <=> 3-Ureidopropionate (R02269, EC 3.5.2.2). Catalysed by dihydropyrimidinase: DPYS (139600835).
Step 3: 3-Ureidopropionate => beta-Alanine. 3-Ureidopropionate + H2O <=> beta-Alanine + CO2 + Ammonia (R00905, EC 3.5.1.6). Catalysed by beta-ureidopropionase: UPB1 (139598801).
Step 4: New starting compound: Thymine => (R)-5,6-Dihydrothymine. (R)-5,6-Dihydrothymine + NADP+ <=> Thymine + NADPH + H+ (R01415, EC 1.3.1.2). Catalysed by dihydropyrimidine dehydrogenase (NADP+): DPYD.
Step 5: (R)-5,6-Dihydrothymine => (R)-3-Ureidoisobutyrate. (R)-5,6-Dihydrothymine + H2O <=> (R)-3-Ureidoisobutyrate (R03055, EC 3.5.2.2). Catalysed by dihydropyrimidinase: DPYS.
Step 6: (R)-3-Ureidoisobutyrate => (R)-3-Amino-2-methylpropanoate. (R)-3-Ureidoisobutyrate + H2O <=> (R)-3-Amino-2-methylpropanoate + CO2 + Ammonia (R04666, EC 3.5.1.6). Catalysed by beta-ureidopropionase: UPB1.

## Further reactions
* L-Valine <=> 3-Methyl-2-oxobutanoic acid. L-Valine + 2-Oxoglutarate <=> 3-Methyl-2-oxobutanoic acid + L-Glutamate (R01214, EC 2.6.1.42). Catalysed by branched-chain amino acid aminotransferase: BCAT1 (139585305), 139586740.
* 3-Aminopropanal => beta-Alanine. 3-Aminopropanal + NAD+ + H2O <=> beta-Alanine + NADH + H+ (R00904, EC 1.2.1.3). Catalysed by aldehyde dehydrogenase (NAD+): ALDH16A1 (139586750), ALDH2 (139598589), 139599889, 139599890.
* Pantetheine 4'-phosphate <=> Dephospho-CoA. Dephospho-CoA + H2O <=> Pantetheine 4'-phosphate + AMP (R03036, EC 3.6.1.9). Catalysed by ectonucleotide pyrophosphatase/phosphodiesterase family member 1/3: ENPP1 (139594418), ENPP3 (139594422).
* CoA + Apo-[acyl-carrier protein] => Acyl-carrier protein + Adenosine 3',5'-bisphosphate. CoA + Apo-[acyl-carrier protein] <=> Adenosine 3',5'-bisphosphate + Acyl-carrier protein (R01625, EC 2.7.8.-). Catalysed by 4'-phosphopantetheinyl transferase: AASDHPPT (139593339).
* Pantetheine => Pantetheine 4'-phosphate. ATP + Pantetheine <=> ADP + Pantetheine 4'-phosphate (R02971, EC 2.7.1.33). Catalysed by type II pantothenate kinase: PANK1, PANK3, PANK2.
* N-((R)-Pantothenoyl)-L-cysteine => (R)-4'-Phosphopantothenoyl-L-cysteine. ATP + N-((R)-Pantothenoyl)-L-cysteine <=> ADP + (R)-4'-Phosphopantothenoyl-L-cysteine (R04391, EC 2.7.1.33). Catalysed by type II pantothenate kinase: PANK1, PANK3, PANK2.

## Modules complete in this genome
* Pyrimidine degradation, uracil => beta-alanine, thymine => 3-aminoisobutanoate (M00046)
* Coenzyme A biosynthesis, pantothenate => CoA (M00120)
